Organism: Mus musculus
Source: Rat Genome Database disease ontology annotations
Evidence codes: ISO sequence orthology

Genes annotated directly (1):
- Kcnd3 (potassium voltage-gated channel, Shal-related family, member 3): ISO from OMIM; ISO from ClinVar PMID:15563876

Disease: Brugada syndrome 9
A Brugada syndrome that has material basis in heterozygous mutation in the KCND3 gene on chromosome 1p13.
Identifier: DOID:0110226
Synonyms: BRGDA9
Parent terms: is a Brugada syndrome; is a autosomal dominant disease
